L-proline biosynthesis in Wenyingzhuangia fucanilytica

Class: Amino-acid biosynthesis. Proteins placed by automatic annotation (unreviewed entries).

Sub-pathway: L-glutamate 5-semialdehyde from L-glutamate
Step 1 of 2: glutamate 5-kinase (EC 2.7.2.11). Genes: proB (AXE80_05250, A0A1B1Y4Q4), proB (AXE80_09835, A0A1B1Y737)
  L-glutamate + ATP = L-glutamyl 5-phosphate + ADP [RHEA:14877]
Step 2 of 2: glutamate-5-semialdehyde dehydrogenase (EC 1.2.1.41). Genes: proA (AXE80_09840, A0A1B1Y716)
  L-glutamate 5-semialdehyde + phosphate + NADP(+) = L-glutamyl 5-phosphate + NADPH + H(+) [RHEA:19541]

Sub-pathway: L-proline from L-glutamate 5-semialdehyde
Step 1 of 1: pyrroline-5-carboxylate reductase (EC 1.5.1.2). Genes: proC (AXE80_05280, A0A1B1Y4Q3)
  L-proline + NADP(+) = (S)-1-pyrroline-5-carboxylate + NADPH + 2 H(+) [RHEA:14109]
  L-proline + NAD(+) = (S)-1-pyrroline-5-carboxylate + NADH + 2 H(+) [RHEA:14105]
